# Nitrotoluene degradation - Stenella coeruleoalba (striped dolphin)
KEGG pathway scoo00633
Organism: Stenella coeruleoalba (striped dolphin)
Derived from the reference map by orthology, which does not show that the pathway is active here.
Only part of this genome's gene assignments is listed here.
Class: Metabolism > Xenobiotics biodegradation and metabolism

Reactions
- 2,4-Diamino-6-nitrotoluene => 4-Acetamido-2-amino-6-nitrotoluene. 2,4-Diamino-6-nitrotoluene + Acetyl-CoA <=> 4-Acetamido-2-amino-6-nitrotoluene + CoA (R08036, EC 2.3.1.5). Catalysed by arylamine N-acetyltransferase: ACYUVP_004869 (307179596).
